Pathway: Taurine and hypotaurine metabolism - Parageobacillus thermoglucosidasius C56-YS93
KEGG pathway gth00430
Organism: Parageobacillus thermoglucosidasius C56-YS93 (Prokaryotes > Bacteria > Bacilli > Parageobacillus)
Projected from a reference pathway through KEGG orthologs, so not all of it need apply to this organism.
Class: Metabolism > Metabolism of other amino acids

Phosphate acetyltransferase-acetate kinase pathway, acetyl-CoA => acetate (module M00579, complete in this genome):
Step 1: Acetyl-CoA <=> Acetyl phosphate. Acetyl-CoA + Orthophosphate <=> CoA + Acetyl phosphate (R00230, EC 2.3.1.8). Catalysed by phosphate acetyltransferase: Geoth_3862; putative phosphotransacetylase: Geoth_1934.
Step 2: Acetyl phosphate <=> Acetate. ATP + Acetate <=> ADP + Acetyl phosphate (R00315, EC 2.7.2.1). Catalysed by acetate kinase: Geoth_0875.

Further reactions:
L-Glutamate => 2-Oxoglutarate. L-Glutamate + NAD+ + H2O <=> 2-Oxoglutarate + Ammonia + NADH + H+ (R00243, EC 1.4.1.2). Catalysed by glutamate dehydrogenase: Geoth_1429.
Taurine => 5-L-Glutamyl-taurine. (5-L-Glutamyl)-peptide + Taurine <=> Peptide + 5-L-Glutamyl-taurine (R01687, EC 2.3.2.2). Catalysed by gamma-glutamyltranspeptidase / glutathione hydrolase: Geoth_3784.
Taurine + Pyruvate <=> Sulfoacetaldehyde + L-Alanine (R05652, EC 2.6.1.77). Catalysed by taurine-pyruvate aminotransferase: Geoth_2505.
L-Alanine <=> Pyruvate. L-Alanine + NAD+ + H2O <=> Pyruvate + Ammonia + NADH + H+ (R00396, EC 1.4.1.1). Catalysed by alanine dehydrogenase: Geoth_0696, Geoth_3883.

Modules complete in this genome:
Phosphate acetyltransferase-acetate kinase pathway, acetyl-CoA => acetate (M00579)
